Organism: Aegilops tauschii
Source: MapMan bin assignment (PLAZA 5.0)

Genes assigned to this bin (3):
- AET4Gv20029200
- AET5Gv20045400
- AET7Gv21071900

MapMan bin: Vesicle trafficking > post-Golgi trafficking > vesicle tethering > RAB5-RAB7-dependent pathway > small GTPase (RAB5)
Identifier: 22.3.4.5.1
Parent bin: Vesicle trafficking > post-Golgi trafficking > vesicle tethering > RAB5-RAB7-dependent pathway
